Target: STKLD1
Organism: Homo sapiens
Evidence: text mining, prediction, high-throughput screens or automatic expansion of pathway diagrams; not curated as such by hand
Identifier: Q8NE28
Protein name: Serine/threonine kinase-like domain-containing protein STKLD1

Text-mined or predicted regulation:
- Transcription factors without a cited paper, each regulates transcription of STKLD1: CEBPA, CTCF, EGR1, ESR1, FOXA1, FOXP1, HNF4A, MITF, TFAP2C [PAZAR, DoRothEA confidence D]; E2F6 [ENCODE-proximal]